MapMan bin: Vesicle trafficking > post-Golgi trafficking > vesicle tethering > RAB-GTPase membrane association > RAB-GDI displacement factor (GDF) activities > A-class Rab-GDF protein
Species: Sequoiadendron giganteum
Database: MapMan bin assignment (PLAZA 5.0)
Identifier: 22.3.4.4.3.1
Parent bin: Vesicle trafficking > post-Golgi trafficking > vesicle tethering > RAB-GTPase membrane association > RAB-GDI displacement factor (GDF) activities

Genes assigned to this bin (2):
- SEGI_11528
- SEGI_12207
